Carbohydrate-active enzymes of one genome, by CAZy family (locus or protein name [GenBank protein]).
Glycoside Hydrolases (GH) in 79 proteins; GlycosylTransferases (GT) in 48 proteins; Carbohydrate Esterases (CE) in 3 proteins; Carbohydrate-Binding Modules (CBM) in 14 proteins

GH1
  ACQHGV_08415 [XYY76529.1]
  ACQHGV_04475 [XYY78798.1]
GH2
  ACQHGV_04785 [XYY78854.1]
  ACQHGV_15335 [XYY77816.1]
  ACQHGV_04835 (GalA) [XYY78863.1]
  ACQHGV_02610 [XYY78463.1]
  ACQHGV_15605 [XYY77868.1]
GH3
  ACQHGV_04115 (fragment) [XYY78735.1]
  ACQHGV_10400 (NagZ) [XYY76887.1]
  ACQHGV_04780 [XYY78853.1]
  ACQHGV_08570 [XYY76556.1]
  ACQHGV_01160 [XYY78195.1]
GH5
  ACQHGV_03880 [XYY78691.1]
GH9
  ACQHGV_04480 [XYY79493.1]
GH10
  ACQHGV_06385 [XYY79140.1]
GH13
  ACQHGV_04885 [XYY78873.1]
  ACQHGV_04880 [XYY78872.1]
  ACQHGV_07625 [XYY79369.1]
  ACQHGV_07355 (TreY) [XYY79321.1]
GH15
  ACQHGV_07325 [XYY79315.1]
  ACQHGV_01685 [XYY78288.1]
GH16
  ACQHGV_06315 [XYY79126.1]
GH18+CE4+GT2
  ACQHGV_09975 [XYY76806.1]
GH19
  ACQHGV_13370 [XYY77443.1]
GH20
  ACQHGV_10920 [XYY76987.1]
GH23
  ACQHGV_06180 [XYY79103.1]
  ACQHGV_14380 [XYY77638.1]
  ACQHGV_06725 [XYY79204.1]
GH24
  ACQHGV_02815 [XYY78501.1]
GH25
  ACQHGV_03020 [XYY78539.1]
GH27
  ACQHGV_10060 [XYY76823.1]
GH27+CBM51
  ACQHGV_06390 [XYY79141.1]
GH29
  ACQHGV_04765 [XYY78851.1]
  ACQHGV_09270 [XYY76674.1]
GH30
  ACQHGV_15610 [XYY77869.1]
GH31
  ACQHGV_04510 [XYY79495.1]
  ACQHGV_13230 [XYY77416.1]
GH33
  ACQHGV_02115 [XYY78370.1]
GH35
  ACQHGV_10070 [XYY76825.1]
  ACQHGV_08800 [XYY76598.1]
GH37
  ACQHGV_01655 (TreF) [XYY78282.1]
GH39
  ACQHGV_08025 [XYY76453.1]
GH39+CBM35+CBM35
  ACQHGV_13240 [XYY77418.1]
GH43
  ACQHGV_07955 [XYY79431.1]
  ACQHGV_04460 [XYY78795.1]
  ACQHGV_09050 [XYY76642.1]
  ACQHGV_06405 [XYY79144.1]
  ACQHGV_09045 [XYY76641.1]
  ACQHGV_03875 [XYY78690.1]
  ACQHGV_04465 [XYY78796.1]
GH43+CBM91
  ACQHGV_06375 [XYY79138.1]
  ACQHGV_07940 [XYY79428.1]
  ACQHGV_06380 [XYY79139.1]
GH43+CBMnc
  ACQHGV_15595 [XYY77866.1]
GH51
  ACQHGV_15600 [XYY77867.1]
GH67
  ACQHGV_07925 [XYY79425.1]
GH68
  ACQHGV_04675 [XYY78833.1]
GH77
  ACQHGV_07350 (MalQ) [XYY79320.1]
GH84
  ACQHGV_10915 [XYY76986.1]
GH92
  ACQHGV_04770 [XYY78852.1]
GH95
  ACQHGV_06395 [XYY79142.1]
GH97
  ACQHGV_04875 [XYY78871.1]
GH102
  ACQHGV_04350 [XYY78778.1]
GH103
  ACQHGV_08775 [XYY79538.1]
GH108
  ACQHGV_02625 [XYY79463.1]
GH114
  ACQHGV_06740 [XYY79207.1]
GH115
  ACQHGV_06350 (fragment) [XYY79133.1]
GH125
  ACQHGV_04775 [XYY79498.1]
GH130
  ACQHGV_07620 [XYY79529.1]
  ACQHGV_12745 [XYY77328.1]
GH144
  ACQHGV_01300 [XYY78221.1]
GH146
  ACQHGV_06570 [XYY79175.1]
  ACQHGV_13220 [XYY77414.1]
GH166
  ACQHGV_00840 [XYY78133.1]
GH186
  ACQHGV_14540 [XYY77669.1]
GT2
  ACQHGV_03430 [XYY78615.1]
  ACQHGV_02325 [XYY78410.1]
  ACQHGV_09185 [XYY76659.1]
  ACQHGV_14570 [XYY77675.1]
  ACQHGV_04740 [XYY78846.1]
  ACQHGV_03895 [XYY78694.1]
  ACQHGV_03890 [XYY78693.1]
  ACQHGV_12080 [XYY77203.1]
  ACQHGV_12075 [XYY77202.1]
  ACQHGV_14545 (MdoH) [XYY77670.1]
  ACQHGV_16235 [XYY77987.1]
  ACQHGV_03905 [XYY78696.1]
GT4
  ACQHGV_16390 [XYY79673.1]
  ACQHGV_07095 [XYY79273.1]
  ACQHGV_16065 [XYY77954.1]
  ACQHGV_07630 (fragment) [XYY79370.1]
  ACQHGV_09710 [XYY76755.1]
  ACQHGV_02450 [XYY78433.1]
  ACQHGV_04735 [XYY78845.1]
  ACQHGV_16050 [XYY77952.1]
  ACQHGV_12750 [XYY77329.1]
  ACQHGV_16295 [XYY79654.1]
  ACQHGV_00865 (PelF) [XYY78138.1]
  ACQHGV_04750 [XYY78848.1]
  ACQHGV_04800 [XYY78857.1]
  ACQHGV_16385 [XYY79672.1]
  ACQHGV_08410 (GlF) (fragment) [XYY76528.1]
  ACQHGV_16380 [XYY79671.1]
  ACQHGV_03975 [XYY78710.1]
  ACQHGV_10860 [XYY76976.1]
  ACQHGV_03090 [XYY78552.1]
GT5
  ACQHGV_12120 (GlgA) [XYY77211.1]
GT20
  ACQHGV_01680 [XYY78287.1]
GT26
  ACQHGV_03885 [XYY78692.1]
GT28
  ACQHGV_10465 (MurG) [XYY76900.1]
GT32+GT32
  ACQHGV_14710 [XYY77701.1]
GT35
  ACQHGV_12105 [XYY77208.1]
GT39
  ACQHGV_02330 [XYY78411.1]
GT51
  ACQHGV_15205 [XYY77793.1]
  ACQHGV_09665 (MtgA) [XYY76747.1]
  ACQHGV_00110 [XYY79437.1]
  ACQHGV_12855 [XYY77348.1]
GT94
  ACQHGV_01370 [XYY78234.1]
GT119
  ACQHGV_05965 (RodA) [XYY79062.1]
  ACQHGV_10470 [XYY76901.1]
GTnc
  ACQHGV_15520 [XYY77851.1]
  ACQHGV_16375 [XYY79670.1]
CE9
  ACQHGV_04830 (NagA) [XYY78862.1]
CE20
  ACQHGV_01265 [XYY78215.1]
CBM13
  ACQHGV_11970 [XYY77186.1]
CBM48+GH13
  ACQHGV_12130 (GlgX) [XYY77213.1]
  ACQHGV_07340 (GlgX) [XYY79318.1]
  ACQHGV_12110 (GlgB) [XYY77209.1]
  ACQHGV_07345 (TreZ) [XYY79319.1]
CBM50
  ACQHGV_15790 [XYY77901.1]
CBM50+CBM50
  ACQHGV_05850 [XYY79041.1]
CBM85
  ACQHGV_04505 [XYY78802.1]

This is Sphingomonas pseudosanguinis S81-1-1.